Calvin-Benson-Bassham cycle

Organism: Oryza nivara
Source: OnivaraCyc enzyme list, placed on PMN pathways by enzyme name (computationally predicted pathway/genome database)

Reaction steps:
1. glycerone phosphate + D-glyceraldehyde 3-phosphate <=> β-D-fructofuranose 1,6-bisphosphate (EC 4.1.2.13; F16ALDOLASE-RXN)
   enzyme: fructose-bisphosphate aldolase, encoded by ONIVA01G01370, ONIVA05G16400, ONIVA11G04490, ONIVA10G03650, ONIVA09G00650, ONIVA01G46040, ONIVA08G01430, ONIVA06G24390
   follows step 9
2. β-D-fructofuranose 1,6-bisphosphate + H2O => β-D-fructofuranose 6-phosphate + phosphate (EC 3.1.3.11; F16BDEPHOS-RXN; location: periplasm (sensu Gram-negative Bacteria), cytosol)
   enzyme: fructose-1,6-bisphosphatase, encoded by ONIVA05G18850, ONIVA03G43920, ONIVA03G13040, ONIVA01G43140
3. β-D-fructofuranose 6-phosphate + D-glyceraldehyde 3-phosphate <=> D-erythrose 4-phosphate + D-xylulose 5-phosphate (EC 2.2.1.1; 2TRANSKETO-RXN)
   enzyme: transketolase, encoded by ONIVA06G02590, ONIVA04G03940
4. D-xylulose 5-phosphate <=> D-ribulose 5-phosphate (EC 5.1.3.1; RIBULP3EPIM-RXN)
   enzyme: ribulose-phosphate 3-epimerase, encoded by ONIVA09G16750, ONIVA03G04970
   follows step 12
5. D-ribulose 5-phosphate + ATP => H+ + D-ribulose-1,5-bisphosphate + ADP (EC 2.7.1.19; PHOSPHORIBULOKINASE-RXN)
   enzyme: phosphoribulokinase, encoded by ONIVA04G22830, ONIVA02G31710
   follows step 13
6. D-ribulose-1,5-bisphosphate + CO2 + H2O => 2 3-phospho-D-glycerate + 2 H+ (EC 4.1.1.39; RIBULOSE-BISPHOSPHATE-CARBOXYLASE-RXN)
   enzyme: ribulose bisphosphate carboxylase, encoded by ONIVA12G07910, ONIVA12G09180, ONIVA12G09190, ONIVA01G06810
7. 3-phospho-D-glycerate + ATP <=> 3-phospho-D-glyceroyl phosphate + ADP (EC 2.7.2.3; PHOSGLYPHOS-RXN)
   enzyme: phosphoglycerate kinase, encoded by ONIVA06G16120, ONIVA05G22200, ONIVA10G10630, ONIVA03G43600, ONIVA01G38830
8. 3-phospho-D-glyceroyl phosphate + NADPH + H+ => D-glyceraldehyde 3-phosphate + phosphate + NADP+ (EC 1.2.1.13; 1.2.1.13-RXN)
   enzyme: glyceraldehyde-3-phosphate dehydrogenase, encoded by ONIVA02G25960, ONIVA01G30590, ONIVA02G05770, ONIVA04G14750, ONIVA04G13000, ONIVA03G43750, ONIVA03G01950
9. D-glyceraldehyde 3-phosphate <=> glycerone phosphate (EC 5.3.1.1; TRIOSEPISOMERIZATION-RXN)
   enzyme: triose-phosphate isomerase, encoded by ONIVA01G03380, ONIVA10G04740, ONIVA09G18720, ONIVA09G07560
10. D-sedoheptulose 1,7-bisphosphate <=> glycerone phosphate + D-erythrose 4-phosphate (EC 4.1.2.13; SEDOBISALDOL-RXN)
   no enzyme is linked to this step in the database
11. H2O + D-sedoheptulose 1,7-bisphosphate => D-sedoheptulose 7-phosphate + phosphate (EC 3.1.3.37; SEDOHEPTULOSE-BISPHOSPHATASE-RXN)
   enzyme: sedoheptulose bisphosphatase, encoded by ONIVA04G03340
12. D-sedoheptulose 7-phosphate + D-glyceraldehyde 3-phosphate <=> D-ribose 5-phosphate + D-xylulose 5-phosphate (EC 2.2.1.1; 1TRANSKETO-RXN)
   enzyme: transketolase, encoded by ONIVA06G02590, ONIVA04G03940
13. D-ribose 5-phosphate <=> D-ribulose 5-phosphate (EC 5.3.1.6; RIB5PISOM-RXN)
   enzyme: ribose-5-phosphate isomerase, encoded by ONIVA10G12750, ONIVA01G21210, ONIVA04G05350, ONIVA07G03640

Genes (43): ONIVA01G01370, ONIVA05G16400, ONIVA11G04490, ONIVA10G03650, ONIVA09G00650, ONIVA01G46040, ONIVA08G01430, ONIVA06G24390, ONIVA05G18850, ONIVA03G43920, ONIVA03G13040, ONIVA01G43140, ONIVA06G02590, ONIVA04G03940, ONIVA09G16750, ONIVA03G04970, ONIVA04G22830, ONIVA02G31710, ONIVA12G07910, ONIVA12G09180, ONIVA12G09190, ONIVA01G06810, ONIVA06G16120, ONIVA05G22200, ONIVA10G10630, ONIVA03G43600, ONIVA01G38830, ONIVA02G25960, ONIVA01G30590, ONIVA02G05770, ONIVA04G14750, ONIVA04G13000, ONIVA03G43750, ONIVA03G01950, ONIVA01G03380, ONIVA10G04740, ONIVA09G18720, ONIVA09G07560, ONIVA04G03340, ONIVA10G12750, ONIVA01G21210, ONIVA04G05350, ONIVA07G03640

Identifier: CALVIN-PWY
Synonyms: photosynthetic dark reactions; photosynthetic CO2 fixation; reductive pentose phosphate pathway; Calvin cycle; photosynthesis - dark reaction; carbon fixation; Calvin-Benson cycle
Pathway class: Autotrophic CO2 Fixation; Sugar Biosynthesis
Part of: oxygenic photosynthesis
Evidence in the reference record: computational

Summary (from the reference record of this pathway):
General Information: Rubisco (ribulose bisphosphate carboxylase/oxygenase) is a bifunctional enzyme that catalyzes both the carboxylation and oxygenation of D-ribulose-1,5-bisphosphate (RuBP). The carboxylation process is generally known as CO2 fixation (this pathway) whereas the oxygenation process is known as photorespiration (photorespiration). This pathway is the only pathway in plants that can catalyze the net fixation of CO2. Indeed, globally through the action of the metabolic process, three molecules CO2 are combined along with one Pi into a three-carbon sugar phosphate (D-glyceraldehyde 3-phosphate and glycerone phosphate, which interconvert and are also known as triose-P). This cycle occurs in the stroma of the chloroplasts. It is composed of 13 reactions catalyzed by 11 enzymes. The pathway has three distinct phases: (i) one of the major steps of the pathway is the carboxylation of RuBP by Rubisco into two molecules of 3-phospho-D-glycerate; (ii) the reduction of 3-phospho-D-glycerate into triose-P; and (iii) the regeneration of the primary acceptor RuBP. As a result, it takes three turns of the cycle to generate one net molecule of triose-P. This triose-P can have several fates: it can be used (i) to generate more RuBP (five turns of the cycle will generate an additional RuBP molecule if triose-P is reinvested); (ii) to produce starch in the chloroplast (see starch biosynthesis); (iii) to produce sucrose (see PWYQT-4428); or (iv) to be converted into 3-phospho-D-glycerate, thereby generating ATP and reductant [NAD(P)H] (Note: the latter two conversions occur in the cytosol and require triose-P to be exported from the chloroplast via the phosphate translocator in exchange from Pi from the cytosol). The Calvin cycle has many regulatory points of control, some of which are reviewed in. Three factors will be noted here that determine the rate of cycling of the pathway: (i) the rate of utilization of triose-P for the synthesis of carbohydrates and other compounds, (ii) light by way of the electron transport at the level of the redox regulation by the thioredoxin system, the modulation of enzymatic activity by NADPH and ATP, and changes in stromal pH and Mg2+; and (iii) the regulation of Rubisco by CO2 (of which the regulation by CPDQT-10 is an element; see CA1P biosynthesis).
